Organism: Microbulbifer agarilyticus. Proteins placed by automatic annotation (unreviewed entries).

Sub-pathway: protoheme from protoporphyrin-IX
Step 1 of 1: protoporphyrin ferrochelatase (EC 4.98.1.1); coproporphyrin ferrochelatase (EC 4.99.1.9). Genes: hemH (Mag101_10500, A0A1Q2M657)
  heme b + 2 H(+) = protoporphyrin IX + Fe(2+) [RHEA:22584]
  Fe-coproporphyrin III + 2 H(+) = coproporphyrin III + Fe(2+) [RHEA:49572]

Not placed at a step:
Other members. Genes: Mag101_01280 (A0A1Q2M192)

Pathway: protoheme biosynthesis (porphyrin-containing compound metabolism) in Microbulbifer agarilyticus.
